Pathway: Steroid biosynthesis - Varanus komodoensis (Komodo dragon)
KEGG pathway vko00100
Organism: Varanus komodoensis (Komodo dragon) (Eukaryotes > Animals > Reptiles > Squamata)
Derived from the reference map by orthology, which does not show that the pathway is active here.
Class: Metabolism > Lipid metabolism

[Cholesterol biosynthesis, FPP => cholesterol (module M00101, complete in this genome)]
(1) trans,trans-Farnesyl diphosphate => Presqualene diphosphate. 2 trans,trans-Farnesyl diphosphate <=> Diphosphate + Presqualene diphosphate (R00702, EC 2.5.1.21). Catalysed by farnesyl-diphosphate farnesyltransferase: FDFT1 (123033638).
(2) Presqualene diphosphate => Squalene. Presqualene diphosphate + NADPH + H+ <=> Diphosphate + Squalene + NADP+ (R02872, EC 2.5.1.21). Catalysed by farnesyl-diphosphate farnesyltransferase: FDFT1.
(3) Squalene => (S)-2,3-Epoxysqualene. Squalene + Oxygen + [Reduced NADPH---hemoprotein reductase] <=> (S)-2,3-Epoxysqualene + [Oxidized NADPH---hemoprotein reductase] + H2O (R02874, EC 1.14.14.17). Catalysed by squalene monooxygenase: SQLE (123033690).
(4) (S)-2,3-Epoxysqualene <=> Lanosterol (R03199, EC 5.4.99.7). Catalysed by lanosterol synthase: LSS (123024380).
(5) Lanosterol => 4,4-Dimethyl-5alpha-cholesta-8,14,24-trien-3beta-ol. Lanosterol + 3 [Reduced NADPH---hemoprotein reductase] + 3 Oxygen <=> 4,4-Dimethyl-5alpha-cholesta-8,14,24-trien-3beta-ol + Formate + 3 [Oxidized NADPH---hemoprotein reductase] + 4 H2O (R05640, EC 1.14.14.154). Catalysed by sterol 14alpha-demethylase: 123020883.
(6) 4,4-Dimethyl-5alpha-cholesta-8,14,24-trien-3beta-ol => 14-Demethyllanosterol. 14-Demethyllanosterol + NADP+ <=> 4,4-Dimethyl-5alpha-cholesta-8,14,24-trien-3beta-ol + NADPH + H+ (R05639, EC 1.3.1.70). Catalysed by Delta14-sterol reductase: TM7SF2 (123021794); Delta14-sterol reductase (lamin-B receptor): LBR (123025291).
(7) 14-Demethyllanosterol => 4alpha-Methylzymosterol-4-carboxylate. 14-Demethyllanosterol + 6 Ferrocytochrome b5 + 3 Oxygen + 6 H+ <=> 4alpha-Methylzymosterol-4-carboxylate + 6 Ferricytochrome b5 + 4 H2O (R07509, EC 1.14.18.9). Catalysed by methylsterol monooxygenase: MSMO1 (123023869).
(8) 4alpha-Methylzymosterol-4-carboxylate => 3-Keto-4-methylzymosterol. 4alpha-Methylzymosterol-4-carboxylate + NADP+ <=> 3-Keto-4-methylzymosterol + NADPH + H+ + CO2 (R07494, EC 1.1.1.170). Catalysed by sterol-4alpha-carboxylate 3-dehydrogenase (decarboxylating): NSDHL (123022040).
(9) 3-Keto-4-methylzymosterol => 4alpha-Methylzymosterol. 3-Keto-4-methylzymosterol + NADPH + H+ <=> 4alpha-Methylzymosterol + NADP+ (R07495, EC 1.1.1.270). Catalysed by 17beta-estradiol 17-dehydrogenase / 3beta-hydroxysteroid 3-dehydrogenase: HSD17B7 (123027952).
(10) 4alpha-Methylzymosterol => 4alpha-Carboxy-5alpha-cholesta-8,24-dien-3beta-ol. 4alpha-Methylzymosterol + 6 Ferrocytochrome b5 + 3 Oxygen + 6 H+ <=> 4alpha-Carboxy-5alpha-cholesta-8,24-dien-3beta-ol + 6 Ferricytochrome b5 + 4 H2O (R12403, EC 1.14.18.9). Catalysed by methylsterol monooxygenase: MSMO1.
(11) 4alpha-Carboxy-5alpha-cholesta-8,24-dien-3beta-ol => Zymosterone. 4alpha-Carboxy-5alpha-cholesta-8,24-dien-3beta-ol + NADP+ <=> Zymosterone + NADPH + H+ + CO2 (R12404, EC 1.1.1.170). Catalysed by sterol-4alpha-carboxylate 3-dehydrogenase (decarboxylating): NSDHL.
(12) Zymosterone => Zymosterol. Zymosterone + NADPH + H+ <=> Zymosterol + NADP+ (R12405, EC 1.1.1.270). Catalysed by 17beta-estradiol 17-dehydrogenase / 3beta-hydroxysteroid 3-dehydrogenase: HSD17B7.
(13) Zymosterol <=> 5alpha-Cholest-8-en-3beta-ol. Zymosterol + NADPH + H+ <=> 5alpha-Cholest-8-en-3beta-ol + NADP+ (R07498, EC 1.3.1.72). Catalysed by Delta24-sterol reductase: DHCR24 (123023491).
(14) 5alpha-Cholest-8-en-3beta-ol => Lathosterol. Lathosterol <=> 5alpha-Cholest-8-en-3beta-ol (R03353, EC 5.3.3.5). Catalysed by cholestenol Delta-isomerase: EBP (123024035).
(15) Lathosterol => 7-Dehydrocholesterol. Lathosterol + 2 Ferrocytochrome b5 + Oxygen + 2 H+ <=> 7-Dehydrocholesterol + 2 Ferricytochrome b5 + 2 H2O (R07215, EC 1.14.19.20). Catalysed by Delta7-sterol 5-desaturase: SC5D (123028099).
(16) 7-Dehydrocholesterol => Cholesterol. Cholesterol + NAD+ <=> 7-Dehydrocholesterol + NADH + H+ (R01451, EC 1.3.1.21). Catalysed by 7-dehydrocholesterol reductase: DHCR7 (123026946). Alternatively: Cholesterol + NADP+ <=> 7-Dehydrocholesterol + NADPH + H+ (R01456, EC 1.3.1.21). Catalysed by 7-dehydrocholesterol reductase: DHCR7.

[Cholecalciferol biosynthesis (module M00103, complete in this genome)]
(1) 7-Dehydrocholesterol => Vitamin D3. 7-Dehydrocholesterol + hn <=> Vitamin D3 (R03311). Non-enzymatic.
(2) Vitamin D3 => Calcidiol. Calcidiol + [Oxidized NADPH---hemoprotein reductase] + H2O <=> Vitamin D3 + [Reduced NADPH---hemoprotein reductase] + Oxygen (R03611, EC 1.14.14.24). Catalysed by vitamin D 25-hydroxylase: 123021385.
(3) Calcidiol => Calcitriol. Calcidiol + 2 Reduced adrenal ferredoxin + 2 H+ + Oxygen <=> Calcitriol + Oxidized adrenal ferredoxin + H2O (R03610, EC 1.14.15.18). Catalysed by calcidiol 1-monooxygenase (25-hydroxyvitamin D3 1alpha-hydroxylase): 123029856.

[Further reactions]
Obtusifoliol => 4alpha-Methyl-5alpha-ergosta-8,14,24(28)-trien-3beta-ol. Obtusifoliol + 3 [Reduced NADPH---hemoprotein reductase] + 3 Oxygen <=> 4alpha-Methyl-5alpha-ergosta-8,14,24(28)-trien-3beta-ol + Formate + 3 [Oxidized NADPH---hemoprotein reductase] + 4 H2O (R05731, EC 1.14.14.154). Catalysed by sterol 14alpha-demethylase: 123020883.
4alpha-Methyl-5alpha-ergosta-8,14,24(28)-trien-3beta-ol => 4alpha-Methylfecosterol. 4alpha-Methyl-5alpha-ergosta-8,14,24(28)-trien-3beta-ol + NADPH + H+ <=> 4alpha-Methylfecosterol + NADP+ (R07483, EC 1.3.1.70). Catalysed by Delta14-sterol reductase: TM7SF2.
4alpha-Methylfecosterol <=> 24-Methylenelophenol (R07484, EC 5.3.3.5). Catalysed by cholestenol Delta-isomerase: EBP.
Delta7-Avenasterol => 5-Dehydroavenasterol. Delta7-Avenasterol + 2 Ferrocytochrome b5 + Oxygen + 2 H+ <=> 5-Dehydroavenasterol + 2 Ferricytochrome b5 + 2 H2O (R07486, EC 1.14.19.20). Catalysed by Delta7-sterol 5-desaturase: SC5D.
5-Dehydroavenasterol <=> Isofucosterol (R07487, EC 1.3.1.21). Catalysed by 7-dehydrocholesterol reductase: DHCR7.
Isofucosterol => beta-Sitosterol. Isofucosterol + NADPH + H+ <=> beta-Sitosterol + NADP+ (R07488, EC 1.3.1.-). Catalysed by Delta24-sterol reductase: DHCR24.
Episterol => 5-Dehydroepisterol. Episterol + 2 Ferrocytochrome b5 + Oxygen + 2 H+ <=> 5-Dehydroepisterol + 2 Ferricytochrome b5 + 2 H2O (R07491, EC 1.14.19.20). Catalysed by Delta7-sterol 5-desaturase: SC5D.
5-Dehydroepisterol <=> 24-Methylenecholesterol (R07492, EC 1.3.1.21). Catalysed by 7-dehydrocholesterol reductase: DHCR7.
24-Methylenecholesterol => Campesterol. 24-Methylenecholesterol + NADPH + H+ <=> Campesterol + NADP+ (R07493, EC 1.3.1.-). Catalysed by Delta24-sterol reductase: DHCR24.
Episterol => 5,7,24(28)-Ergostatrienol. Episterol + 2 Ferrocytochrome b5 + Oxygen + 2 H+ <=> 5,7,24(28)-Ergostatrienol + 2 Ferricytochrome b5 + 2 H2O (R07505). Catalysed by Delta7-sterol 5-desaturase: SC5D.
24-Methylenecholesterol => 24-epi-Campesterol. 24-Methylenecholesterol + NADPH + H+ <=> 24-epi-Campesterol + NADP+ (R11096, EC 1.3.1.-). Catalysed by Delta24-sterol reductase: DHCR24.
Lanosterol <=> 24,25-Dihydrolanosterol. Lanosterol + NADPH + H+ <=> 24,25-Dihydrolanosterol + NADP+ (R03689, EC 1.3.1.72). Catalysed by Delta24-sterol reductase: DHCR24.
Lanosterol => 4,4-Dimethyl-5alpha-cholesta-8,14,24-trien-3beta-ol. Lanosterol + 6 Reduced ferredoxin + 6 H+ + 3 Oxygen <=> 4,4-Dimethyl-5alpha-cholesta-8,14,24-trien-3beta-ol + Formate + 6 Oxidized ferredoxin + 4 H2O (R12323, EC 1.14.15.36). Catalysed by sterol 14alpha-demethylase: 123020883.
14-Demethyllanosterol <=> 4,4-Dimethyl-5alpha-cholesta-8-en-3beta-ol. 14-Demethyllanosterol + NADPH + H+ <=> 4,4-Dimethyl-5alpha-cholesta-8-en-3beta-ol + NADP+ (R07499, EC 1.3.1.72). Catalysed by Delta24-sterol reductase: DHCR24.
Zymosterol <=> 5alpha-Cholesta-7,24-dien-3beta-ol (R04804, EC 5.3.3.5). Catalysed by cholestenol Delta-isomerase: EBP.
7-Dehydrodesmosterol <=> 7-Dehydrocholesterol. 7-Dehydrodesmosterol + NADPH + H+ <=> 7-Dehydrocholesterol + NADP+ (R07507, EC 1.3.1.72). Catalysed by Delta24-sterol reductase: DHCR24.
Lathosterol <=> 5alpha-Cholesta-7,24-dien-3beta-ol. Lathosterol + NADP+ <=> 5alpha-Cholesta-7,24-dien-3beta-ol + NADPH + H+ (R05703, EC 1.3.1.72). Catalysed by Delta24-sterol reductase: DHCR24.
Cholesterol <=> Desmosterol. Cholesterol + NADP+ <=> Desmosterol + H+ + NADPH (R01457, EC 1.3.1.72). Catalysed by Delta24-sterol reductase: DHCR24.
Cholesterol <=> Cholesterol ester. Acyl-CoA + Cholesterol <=> CoA + Cholesterol ester (R01461, EC 2.3.1.26). Catalysed by sterol O-acyltransferase: SOAT1 (123027911).
Cholesterol ester => Cholesterol. Cholesterol ester + H2O <=> Cholesterol + Fatty acid (R01462, EC 3.1.1.13). Catalysed by lysosomal acid lipase/cholesteryl ester hydrolase: 123018216, 123018219, LIPA (123018473); bile salt-stimulated lipase: CEL (123028324).
Calcidiol => Secalciferol. Calcidiol + 2 Reduced adrenal ferredoxin + 2 H+ + Oxygen <=> Secalciferol + 2 Oxidized adrenal ferredoxin + H2O (R09516, EC 1.14.15.16). Catalysed by vitamin D3 24-hydroxylase: 123036291.
Calcitriol => Calcitetrol. Calcitriol + 2 Reduced adrenal ferredoxin + 2 H+ + Oxygen <=> Calcitetrol + 2 Oxidized adrenal ferredoxin + H2O (R09515, EC 1.14.15.16). Catalysed by vitamin D3 24-hydroxylase: 123036291.

[Modules complete in this genome]
Cholecalciferol biosynthesis (M00103)
Cholesterol biosynthesis, FPP => cholesterol (M00101)
